RNA processing > RNA 3'-end processing > mRNA polyadenylation > Cleavage and Polyadenylation Specificity Factor (CPSF) complex > component Fip1
Glycine max, MapMan bin assignment (PLAZA 5.0)

Identifier: 16.3.1.2.6
Parent bin: RNA processing > RNA 3'-end processing > mRNA polyadenylation > Cleavage and Polyadenylation Specificity Factor (CPSF) complex

Genes assigned to this bin (2):
- LOC100803769 (FIP1[V]-like protein)
- LOC100799266 (FIP1[V]-like protein)
